Wybutosine-tRNA(Phe) biosynthesis in Fusarium napiforme

Class: tRNA modification. Proteins placed by automatic annotation (unreviewed entries).

Member: tRNA 4-demethylwyosine synthase (AdoMet-dependent) (EC 4.1.3.44). Genes: FNAPI_5637 (A0A8H5JK14)
  N(1)-methylguanosine(37) in tRNA(Phe) + pyruvate + S-adenosyl-L-methionine = 4-demethylwyosine(37) in tRNA(Phe) + 5'-deoxyadenosine + L-methionine + CO2 + H2O [RHEA:36347]
Member: tRNA(Phe) (4-demethylwyosine(37)-C(7)) aminocarboxypropyltransferase (EC 2.5.1.114). Genes: FNAPI_7972 (A0A8H5N2Y6)
  4-demethylwyosine(37) in tRNA(Phe) + S-adenosyl-L-methionine = 4-demethyl-7-[(3S)-3-amino-3-carboxypropyl]wyosine(37) in tRNA(Phe) + S-methyl-5'-thioadenosine + H(+) [RHEA:36355]
Member: tRNA(Phe) {7-[3-amino-3-(methoxycarbonyl)propyl]wyosine(37)-N}-methoxycarbonyltransferase (EC 2.3.1.231); tRNA(Phe) [7-(3-amino-3-carboxypropyl)wyosine(37)-O]-methyltransferase (EC 2.1.1.290). Genes: FNAPI_13336 (A0A8H5MKF6)
  7-[(3S)-(3-amino-3-methoxycarbonyl)propyl]wyosine(37) in tRNA(Phe) + S-adenosyl-L-methionine + CO2 = wybutosine(37) in tRNA(Phe) + S-adenosyl-L-homocysteine + 2 H(+) [RHEA:37119]
  7-[(3S)-3-amino-3-carboxypropyl]wyosine(37) in tRNA(Phe) + S-adenosyl-L-methionine = 7-[(3S)-(3-amino-3-methoxycarbonyl)propyl]wyosine(37) in tRNA(Phe) + S-adenosyl-L-homocysteine [RHEA:36903]
Member. Genes: FNAPI_10540 (A0A8H5MU40)
  a 5'-end (N(2),N(7)-dimethyl 5'-triphosphoguanosine)-ribonucleoside in snRNA + S-adenosyl-L-methionine = a 5'-end (N(2),N(2),N(7)-trimethyl 5'-triphosphoguanosine)-ribonucleoside in snRNA + S-adenosyl-L-homocysteine + H(+) [RHEA:78479]
  a 5'-end (N(7)-methyl 5'-triphosphoguanosine)-ribonucleoside in snRNA + S-adenosyl-L-methionine = a 5'-end (N(2),N(7)-dimethyl 5'-triphosphoguanosine)-ribonucleoside in snRNA + S-adenosyl-L-homocysteine + H(+) [RHEA:78471]
  a 5'-end (N(2),N(7)-dimethyl 5'-triphosphoguanosine)-ribonucleoside in snoRNA + S-adenosyl-L-methionine = a 5'-end (N(2),N(2),N(7)-trimethyl 5'-triphosphoguanosine)-ribonucleoside in snoRNA + S-adenosyl-L-homocysteine + H(+) [RHEA:78507]
  a 5'-end (N(7)-methyl 5'-triphosphoguanosine)-ribonucleoside in snoRNA + S-adenosyl-L-methionine = a 5'-end (N(2),N(7)-dimethyl 5'-triphosphoguanosine)-ribonucleoside in snoRNA + S-adenosyl-L-homocysteine + H(+) [RHEA:78475]
